Organism: Carpinus fangiana
Source: MapMan bin assignment (PLAZA 5.0)

Genes assigned to this bin (28):
Cfa019679 Cfa006480 Cfa007431 Cfa016534 Cfa019108 Cfa000122 Cfa004278 Cfa017952 Cfa012114 Cfa001064 Cfa021911 Cfa000690 Cfa019100 Cfa002546 Cfa021596 Cfa013522 Cfa008933 Cfa020460 Cfa020892 Cfa000482 Cfa005308 Cfa008461 Cfa023596 Cfa014017 Cfa006179
Cfa007342 Cfa017047 Cfa013808

MapMan bin: Protein modification > phosphorylation > TKL protein kinase superfamily > protein kinase (MAP3K-RAF)
Identifier: 18.4.1.30
Parent bin: Protein modification > phosphorylation > TKL protein kinase superfamily
